A KEGG organism pathway
Organism: Oceanisphaera profunda (Prokaryotes > Bacteria > other Gammaproteobacteria > Oceanisphaera)
The steps and any description are KEGG's general ones. This genome's genes are matched to them by orthology.

## Reaction sequence 1 (genes listed for only part of it)
1. Glycine + NAD+ => ADP-5-ethyl-4-methylthiazole-2-carboxylate. Reaction R12026. No gene is listed for this step.
2. ADP-5-ethyl-4-methylthiazole-2-carboxylate => 2-(2-Carboxy-4-methylthiazol-5-yl)ethyl phosphate. Reaction R10711. No gene is listed for this step.
3. New starting compound: Aminoimidazole ribotide => 4-Amino-2-methyl-5-(phosphooxymethyl)pyrimidine. Aminoimidazole ribotide + S-Adenosyl-L-methionine <=> 4-Amino-2-methyl-5-(phosphooxymethyl)pyrimidine + 5'-Deoxyadenosine + L-Methionine + Formate + CO (R03472, EC 4.1.99.17). Catalysed by phosphomethylpyrimidine synthase: CBP31_06980.
4. 4-Amino-2-methyl-5-(phosphooxymethyl)pyrimidine => 4-Amino-5-hydroxymethyl-2-methylpyrimidine diphosphate. ATP + 4-Amino-2-methyl-5-(phosphooxymethyl)pyrimidine <=> ADP + 4-Amino-5-hydroxymethyl-2-methylpyrimidine diphosphate (R04509, EC 2.7.4.7). Catalysed by hydroxymethylpyrimidine/phosphomethylpyrimidine kinase: CBP31_07805.
5. 4-Amino-5-hydroxymethyl-2-methylpyrimidine diphosphate + 2-(2-Carboxy-4-methylthiazol-5-yl)ethyl phosphate => Thiamin monophosphate. Reaction R10712. No gene is listed for this step.
6. Thiamin monophosphate => Thiamin diphosphate. ATP + Thiamin monophosphate <=> ADP + Thiamin diphosphate (R00617, EC 2.7.4.16). Catalysed by thiamine-monophosphate kinase: CBP31_11815.

## Further reactions
- 1-Deoxy-D-xylulose 5-phosphate + Iminoglycine + Thiocarboxy-[sulfur-carrier protein] => 2-[(2R,5Z)-2-Carboxy-4-methylthiazol-5(2H)-ylidene]ethyl phosphate. 1-Deoxy-D-xylulose 5-phosphate + Iminoglycine + Thiocarboxy-[sulfur-carrier protein] <=> 2-[(2R,5Z)-2-Carboxy-4-methylthiazol-5(2H)-ylidene]ethyl phosphate + Sulfur-carrier protein + 2 H2O (R10247, EC 2.8.1.10). Catalysed by thiazole synthase: CBP31_06960.
- Thiamin monophosphate => Thiamine. Thiamin monophosphate + H2O <=> Thiamine + Orthophosphate (R02135, EC 3.1.3.100). Catalysed by ribosome biogenesis GTPase / thiamine phosphate phosphatase: CBP31_10950.
- 4-Amino-5-hydroxymethyl-2-methylpyrimidine => 4-Amino-2-methyl-5-(phosphooxymethyl)pyrimidine. ATP + 4-Amino-5-hydroxymethyl-2-methylpyrimidine <=> ADP + 4-Amino-2-methyl-5-(phosphooxymethyl)pyrimidine (R03471, EC 2.7.1.49). Catalysed by hydroxymethylpyrimidine/phosphomethylpyrimidine kinase: CBP31_07805.
- Thiamin diphosphate => Thiamin monophosphate. Thiamin diphosphate + H2O <=> Thiamin monophosphate + Orthophosphate (R00615, EC 3.6.1.-). Catalysed by ribosome biogenesis GTPase / thiamine phosphate phosphatase: CBP31_10950.
- Thiamin diphosphate => Thiamin triphosphate. Thiamin diphosphate + ADP <=> Thiamin triphosphate + AMP (R11319, EC 2.7.4.3). Catalysed by adenylate kinase: CBP31_01200.
- Thiamine => 4-Amino-5-hydroxymethyl-2-methylpyrimidine + 5-(2-Hydroxyethyl)-4-methylthiazole. Thiamine + H2O <=> 4-Amino-5-hydroxymethyl-2-methylpyrimidine + 5-(2-Hydroxyethyl)-4-methylthiazole + H+ (R02133, EC 3.5.99.2). Catalysed by thiaminase (transcriptional activator TenA): CBP31_04615.
- Thiamine => Thiamin monophosphate. ATP + Thiamine <=> ADP + Thiamin monophosphate (R02134, EC 2.7.1.89). Catalysed by thiamine kinase: CBP31_02225.
- 4-Amino-5-aminomethyl-2-methylpyrimidine => 4-Amino-5-hydroxymethyl-2-methylpyrimidine. 4-Amino-5-aminomethyl-2-methylpyrimidine + H2O <=> 4-Amino-5-hydroxymethyl-2-methylpyrimidine + Ammonia (R09993, EC 3.5.99.2). Catalysed by thiaminase (transcriptional activator TenA): CBP31_04615.
- D-Glyceraldehyde 3-phosphate + Pyruvate => 1-Deoxy-D-xylulose 5-phosphate. Pyruvate + D-Glyceraldehyde 3-phosphate <=> 1-Deoxy-D-xylulose 5-phosphate + CO2 (R05636, EC 2.2.1.7). Catalysed by 1-deoxy-D-xylulose-5-phosphate synthase: CBP31_11865.
- [Enzyme]-cysteine + L-Cysteine => [Enzyme]-S-sulfanylcysteine. [Enzyme]-cysteine + L-Cysteine <=> [Enzyme]-S-sulfanylcysteine + L-Alanine (R07460, EC 2.8.1.7). Catalysed by cysteine desulfurase: CBP31_03835.

The pathway described above: Thiamine metabolism - Oceanisphaera profunda
KEGG pathway opf00730
Class: Metabolism > Metabolism of cofactors and vitamins
